KBase model GCF_000253055.1: Reactions with no subsystem
Organism: Thermoproteus tenax Kra 1
152 reactions and 54 genes.

- ATP + CoA + fa6 -> PPi + AMP + fa6coa in the cytosol. FACOAL160(ISO) (EC 6.2.1.3), encoded by TTX_RS04940.
- 24 UDP-N-acetylglucosamine + Anteisoheptadecanoyllipoteichoic acid (n=24), linked, unsubstituted <-> 24 UDP + Anteisoheptadecanoyllipoteichoic acid (n=24), linked, N-acetyl-D-glucosamine in the cytosol. anteisoheptadecanoyl-lipoteichoic acid synthesis (n=24), linked, N-acetylglucosamine substituted (EC 2.7.8.-), encoded by TTX_RS03490.
- Citrate <-> Isocitrate in the cytosol. citrate hydroxymutase (EC 4.2.1.3), encoded by acnA [TTX_RS02420].
- -> DNA replication in the cytosol. DNA replication, encoded by dnaG [TTX_RS09250] and TTX_RS06925.
- 35.5403 H2O + 40.1102 ATP + 0.00309647 NAD + 0.00309647 NADP + 0.00309647 CoA + 0.00309647 FAD + 0.00309647 Pyridoxal phosphate + 0.00309647 S-Adenosyl-L-methionine + 0.219088 L-Glutamate + 0.00309647 Heme + 0.00309647 Mn2+ + 0.50987 Glycine + 0.00309647 Zn2+ + 0.427934 L-Alanine + 0.135407 GTP + 0.285438 L-Lysine + 0.200831 L-Aspartate + 0.00309647 GSH + 0.00309647 Sulfate + 0.246697 L-Arginine + 0.0841036 CTP + 0.219088 L-Glutamine + 0.179456 L-Serine + 0.00309647 TPP + 0.00309647 Cu2+ + 0.127801 L-Methionine + 0.0908319 UTP + 0.00309647 Ca2+ + 0.0472019 L-Tryptophan + 0.154519 L-Phenylalanine + 0.120677 L-Tyrosine + 0.0761465 L-Cysteine + 0.00309647 Tetrahydrofolate + 0.00309647 Cl- + 0.375389 L-Leucine + 0.0143858 dATP + 0.00309647 Putrescine + 0.0792636 L-Histidine + 0.184355 L-Proline + 0.200831 L-Asparagine + 0.00309647 Co2+ + 0.352233 L-Valine + 0.211073 L-Threonine + 0.00309647 Calomide + 0.00309647 10-Formyltetrahydrofolate + 0.00309647 K+ + 0.00309647 Riboflavin + 0.0176538 dGTP + 0.00309647 Mg + 0.00309647 Spermidine + 0.241799 L-Isoleucine + 0.00309647 5-Methyltetrahydrofolate + 0.0176538 dCTP + 0.0143858 TTP + 0.00309647 Siroheme + 0.0250106 Bactoprenyl diphosphate + 0.00309647 Fe2+ + 0.00309647 fe3 + 0.00309647 ACP + 0.00309647 2-Demethylmenaquinone 8 + 0.0250106 core oligosaccharide lipid A + 0.00309647 Menaquinone 8 + 0.010648 phosphatidylethanolamine dioctadecanoyl + 0.010648 Phosphatidylglycerol dioctadecanoyl + 0.00309647 Ubiquinone-8 + 0.0250106 Peptidoglycan polymer (n subunits) + 0.010648 Diisoheptadecanoylphosphatidylethanolamine + 0.010648 Dianteisoheptadecanoylphosphatidylethanolamine + 0.010648 Diisoheptadecanoylphosphatidylglycerol + 0.010648 Dianteisoheptadecanoylphosphatidylglycerol + 0.010648 Stearoylcardiolipin (B. subtilis) + 0.010648 Isoheptadecanoylcardiolipin (B. subtilis) + 0.010648 Anteisoheptadecanoylcardiolipin (B. subtilis) + Protein biosynthesis + DNA replication + RNA transcription -> 40 ADP + 39.9969 Phosphate + 0.484597 PPi + 40 H+ + 0.00309647 Dimethylbenzimidazole + 0.00309647 Cobinamide + Biomass + 0.00309647 apo-ACP + 0.0250106 Peptidoglycan polymer (n-1 subunits) in the cytosol. GramNegativeBiomass auto biomass, no gene assigned.
- Undecaprenyl-diphospho-N-acetylmuramoyl--N-acetylglucosamine-L-ala-D-glu-meso-2-6-diaminopimeloyl-D-ala-D-ala + Peptidoglycan polymer (n-1 subunits) -> Bactoprenyl diphosphate + Peptidoglycan polymer (n subunits) in the cytosol. Peptidoglycan subunit synthesis, no gene assigned.
- H2O + gly-asp-L <-> Glycine + L-Aspartate in the cytosol. aminopeptidase (EC 3.4.13.18), encoded by map [TTX_RS09245] or (TTX_RS03265 and TTX_RS08215).
- H2O + Gly-Phe <-> Glycine + L-Phenylalanine in the cytosol. Gly-Phe aminopeptidase (EC 3.4.11.2), encoded by map [TTX_RS09245] or (TTX_RS03265 and TTX_RS08215).
- H2O + L-alanylglycine <-> Glycine + L-Alanine in the cytosol. aminopeptidase (EC 3.4.13.18), encoded by map [TTX_RS09245] or (TTX_RS03265 and TTX_RS08215).
- H2O + Gly-Tyr <-> Glycine + L-Tyrosine in the cytosol. Gly-Try aminopeptidase (EC 3.4.11.2), encoded by map [TTX_RS09245] or (TTX_RS03265 and TTX_RS08215).
- H2O + Gly-Gln <-> Glycine + L-Glutamine in the cytosol. aminopeptidase (EC 3.4.13.18), encoded by map [TTX_RS09245] or (TTX_RS03265 and TTX_RS08215).
- H2O + Gly-Cys <-> Glycine + L-Cysteine in the cytosol. Gly-Cys aminopeptidase (EC 3.4.11.2), encoded by map [TTX_RS09245] or (TTX_RS03265 and TTX_RS08215).
- H2O + gly-glu-L <-> L-Glutamate + Glycine in the cytosol. methionyl aminopeptidase, encoded by map [TTX_RS09245] or (TTX_RS03265 and TTX_RS08215).
- H2O + ala-L-glu-L <-> L-Glutamate + L-Alanine in the cytosol. methionyl aminopeptidase, encoded by map [TTX_RS09245] or (TTX_RS03265 and TTX_RS08215).
- L-Glutamate + H+ + L-3-Cyanoalanine -> H2O + CO2 + gamma-Glutamyl-3-aminopropiononitrile in the cytosol. gamma-glutamyltranspeptidase family protein (EC 2.3.2.2), encoded by TTX_RS01815.
- H2O + ala-L-Thr-L <-> L-Alanine + L-Threonine in the cytosol. methionyl aminopeptidase, encoded by map [TTX_RS09245] or (TTX_RS03265 and TTX_RS08215).
- H2O + Ala-Gln <-> L-Alanine + L-Glutamine in the cytosol. aminopeptidase (EC 3.4.13.18), encoded by map [TTX_RS09245] or (TTX_RS03265 and TTX_RS08215).
- H2O + ala-L-asp-L <-> L-Alanine + L-Aspartate in the cytosol. aminopeptidase (EC 3.4.13.18), encoded by map [TTX_RS09245] or (TTX_RS03265 and TTX_RS08215).
- H2O + Ala-His <-> L-Alanine + L-Histidine in the cytosol. aminopeptidase (EC 3.4.13.18), encoded by map [TTX_RS09245] or (TTX_RS03265 and TTX_RS08215).
- H2O + H+ + met-L-ala-L <-> L-Alanine + L-Methionine in the cytosol. methionyl aminopeptidase, encoded by map [TTX_RS09245] or (TTX_RS03265 and TTX_RS08215).
- H2O + Gly-Met <-> Glycine + L-Methionine in the cytosol. aminopeptidase (EC 3.4.13.18), encoded by map [TTX_RS09245] or (TTX_RS03265 and TTX_RS08215).
- H2O + Gly-Leu <-> Glycine + L-Leucine in the cytosol. Gly-Leu aminopeptidase (EC 3.4.11.2), encoded by map [TTX_RS09245] or (TTX_RS03265 and TTX_RS08215).
- H2O + gly-asn-L <-> Glycine + L-Asparagine in the cytosol. methionyl aminopeptidase, encoded by map [TTX_RS09245] or (TTX_RS03265 and TTX_RS08215).
- CTP + 1,2-diisohexadecanoyl-sn-glycerol 3-phosphate <-> PPi + H+ + CDP-1,2-diisohexadecanoylglycerol in the cytosol. isohexadecanoyl-phosphatidate cytidylyltransferase (EC 2.7.7.41), encoded by TTX_RS08110.
- Glycerol-3-phosphate + CDP-1,2-diisohexadecanoylglycerol <-> CMP + Diisohexadecanoylphosphatidylglycerophosphate in the cytosol. isohexadecanoyl-CDPdiacylglycerol:sn-glycerol-3-phosphate 3-phosphatidyltransferase (EC 2.7.8.5), encoded by TTX_RS00850.
- NADPH + H+ + 8-methyl-3-oxo-nonanoyl-ACP <-> NADP + 8-methyl-3-hydroxy-nonanoyl-ACP in the cytosol. 8-methyl-3-oxo-nonanoyl-ACP:NADP+ oxidoreductase (EC 1.1.1.0), encoded by TTX_RS09200 and TTX_RS03805.
- NAD + TTP <-> NADP + H+ + dTDP in the cytosol. NAD kinase (dTTP) (EC 2.7.1.23), encoded by TTX_RS07815.
- 24 UDP-N-acetylglucosamine + Palmitoyllipoteichoic acid (n=24), linked, unsubstituted <-> 24 UDP + Palmitoyllipoteichoic acid (n=24), linked, N-acetyl-D-glucosamine in the cytosol. palmitoyl-lipoteichoic acid synthesis (n=24), linked, N-acetylglucosamine substituted (EC 2.7.8.-), encoded by TTX_RS03490.
- H2O + gly-pro-L -> Glycine + L-Proline in the cytosol. methionyl aminopeptidase, encoded by map [TTX_RS09245] or (TTX_RS03265 and TTX_RS08215).
- ATP + CoA + fa4 -> PPi + AMP + fa4coa in the cytosol. FACOAL150(anteiso) (EC 6.2.1.3), encoded by TTX_RS04940.
- NADPH + H+ + 3-Oxooctodecanoyl-ACP <-> NADP + 3-Hydroxyoctodecanoyl-ACP in the cytosol. 3-Hydroxyoctodecanoyl-ACP:NADP+ oxidoreductase (EC 1.1.1.0), encoded by TTX_RS09200 and TTX_RS03805.
- CTP + 1,2-diisotetradecanoyl-sn-glycerol 3-phosphate <-> PPi + H+ + CDP-1,2-diisotetradecanoylglycerol in the cytosol. isotetradecanoyl-phosphatidate cytidylyltransferase (EC 2.7.7.41), encoded by TTX_RS08110.
- Glycerol-3-phosphate + CDP-1,2-diisotetradecanoylglycerol <-> CMP + Diisotetradecanoylphosphatidylglycerophosphate in the cytosol. isotetradecanoyl-CDPdiacylglycerol:sn-glycerol-3-phosphate 3-phosphatidyltransferase (EC 2.7.8.5), encoded by TTX_RS00850.
- CO2 + Acetyl-CoA + H+ + Reducedferredoxin <-> CoA + Pyruvate + Oxidizedferredoxin in the cytosol. pyruvate ferredoxin oxidoreductase (EC 1.2.7.1), encoded by (TTX_RS09850 and TTX_RS01070 and TTX_RS08610) or (porB [TTX_RS09835] and TTX_RS08625 and TTX_RS01080) or (TTX_RS08620 and TTX_RS09840 and TTX_RS01075) or (TTX_RS08615 and TTX_RS09845).
- TPP + ALCTT <-> Pyruvate + 2-Hydroxyethyl-ThPP in the cytosol. 2-Acetolactate pyruvate-lyase (carboxylating) (EC 2.2.1.6), encoded by TTX_RS00675 and ilvB [TTX_RS00670].
- 2-Oxobutyrate + 2-Hydroxyethyl-ThPP <-> TPP + 2-Aceto-2-hydroxybutanoate in the cytosol. (S)-2-Aceto-2-hydroxybutanoate pyruvate-lyase (carboxylating) (EC 2.2.1.6), encoded by TTX_RS00675 and ilvB [TTX_RS00670].
- 24 UDP-N-acetylglucosamine + Anteisopentadecanoyllipoteichoic acid (n=24), linked, unsubstituted <-> 24 UDP + Anteisopentadecanoyllipoteichoic acid (n=24), linked, N-acetyl-D-glucosamine in the cytosol. anteisopentadecanoyl-lipoteichoic acid synthesis (n=24), linked, N-acetylglucosamine substituted (EC 2.7.8.-), encoded by TTX_RS03490.
- ATP + H2CO3 + AIR -> ADP + Phosphate + H+ + 5'-Phosphoribosyl-4-carboxy-5-aminoimidazole in the cytosol. NCAIR synthetase and NCAIR mutase, encoded by purE [TTX_RS09505] and TTX_RS09500.
- NADPH + H+ + 4-methyl-3-oxo-pentanoyl-ACP <-> NADP + 4-methyl-3-hydroxy-pentanoyl-ACP in the cytosol. 4-methyl-3-oxo-pentanoyl-ACP:NADP+ oxidoreductase (EC 1.1.1.0), encoded by TTX_RS09200 and TTX_RS03805.
- NADPH + H+ + 10-methyl-3-oxo-undecanoyl-ACP <-> NADP + 10-methyl-3-hydroxy-undecanoyl-ACP in the cytosol. 10-methyl-3-oxo-undecanoyl-ACP:NADP+ oxidoreductase (EC 1.1.1.0), encoded by TTX_RS09200 and TTX_RS03805.
- H2O + AIR <-> 0.5 O2 + Phosphate + H+ + Glycolaldehyde + Toxopyrimidine in the cytosol. 4-amino-5-hydroxymethyl-2-methylpyrimidine synthetase, encoded by thiC [TTX_RS01455].
- NH3 + H2O2 + Glycolaldehyde -> H2O + O2 + Aminoethanol in the cytosol. Ethanolamine:oxygen oxidoreductase (deaminating) (EC 1.4.3.8), no gene assigned.
- -> RNA transcription in the cytosol. RNA transcription, encoded by TTX_RS08140.
- H2O + Ala-Leu -> L-Alanine + L-Leucine in the cytosol. aminopeptidase (EC 3.4.13.18), encoded by map [TTX_RS09245] or (TTX_RS03265 and TTX_RS08215).
- ATP + CoA + fa12 -> PPi + AMP + fa12coa in the cytosol. FACOAL170(anteiso) (EC 6.2.1.3), encoded by TTX_RS04940.
- Glycerol-3-phosphate + fa12coa -> CoA + 1-anteisoheptadecanoyl-sn-glycerol 3-phosphate in the cytosol. anteisoheptadecanoyl-glycerol-3-phosphate O-acyltransferase (EC 2.3.1.15), no gene assigned.
- fa12coa + 1-anteisoheptadecanoyl-sn-glycerol 3-phosphate -> CoA + H+ + 1,2-dianteisoheptadecanoyl-sn-glycerol 3-phosphate in the cytosol. anteisoheptadecanoyl-1-acylglycerol-3-phosphate O-acyltransferase (EC 2.3.1.51), no gene assigned.
- CTP + 1,2-dianteisoheptadecanoyl-sn-glycerol 3-phosphate <-> PPi + H+ + CDP-1,2-dianteisoheptadecanoylglycerol in the cytosol. anteisoheptadecanoyl-phosphatidate cytidylyltransferase (EC 2.7.7.41), encoded by TTX_RS08110.
- Glycerol-3-phosphate + CDP-1,2-dianteisoheptadecanoylglycerol <-> CMP + Dianteisoheptadecanoylphosphatidylglycerophosphate in the cytosol. anteisoheptadecanoyl-CDPdiacylglycerol:sn-glycerol-3-phosphate 3-phosphatidyltransferase (EC 2.7.8.5), encoded by TTX_RS00850.
- H2O + Dianteisoheptadecanoylphosphatidylglycerophosphate -> Phosphate + H+ + Dianteisoheptadecanoylphosphatidylglycerol in the cytosol. anteisoheptadecanoyl-Phosphatidylglycerophosphate phosphohydrolase (EC 3.1.3.27), no gene assigned.
- 2 Dianteisoheptadecanoylphosphatidylglycerol -> Glycerol + Anteisoheptadecanoylcardiolipin (B. subtilis) in the cytosol. anteisoheptadecanoyl-cardiolipin synthase, no gene assigned.
- L-Serine + CDP-1,2-dianteisoheptadecanoylglycerol -> CMP + 2 H+ + Dianteisoheptadecanoylphosphatidylserine in the cytosol. anteisoheptadecanoyl-CDPdiacylglycerol-serine O-phosphatidyltransferase (EC 2.7.8.8), no gene assigned.
- 2 H+ + Dianteisoheptadecanoylphosphatidylserine -> CO2 + Dianteisoheptadecanoylphosphatidylethanolamine in the cytosol. anteisoheptadecanoyl-phosphatidylserine decarboxylase (EC 4.1.1.65), no gene assigned.
- -> Protein biosynthesis in the cytosol. Protein biosynthesis, encoded by TTX_RS09655 and metG [TTX_RS03170] and cysS [TTX_RS09135] and TTX_RS07795 and hisS [TTX_RS03880] and leuS [TTX_RS05100] and TTX_RS09950 and TTX_RS01125 and TTX_RS04480 and TTX_RS08480 and TTX_RS07385 and asnS [TTX_RS04805] and ileS [TTX_RS04150] and alaS [TTX_RS02515] and pheS [TTX_RS02295] and serS [TTX_RS07910] and aspS [TTX_RS04585] and pheT [TTX_RS07330].
- NADPH + H+ + 14-methyl-3-oxo-pentadecanoyl-ACP <-> NADP + 14-methyl-3-hydroxy-pentadecanoyl-ACP in the cytosol. 14-methyl-3-oxo-pentadecanoyl-ACP:NADP+ oxidoreductase (EC 1.1.1.0), encoded by TTX_RS09200 and TTX_RS03805.
- CTP + 1,2-dianteisopentadecanoyl-sn-glycerol 3-phosphate <-> PPi + H+ + CDP-1,2-dianteisopentadecanoylglycerol in the cytosol. anteisopentadecanoyl-phosphatidate cytidylyltransferase (EC 2.7.7.41), encoded by TTX_RS08110.
- Glycerol-3-phosphate + CDP-1,2-dianteisopentadecanoylglycerol <-> CMP + Dianteisopentadecanoylphosphatidylglycerophosphate in the cytosol. anteisopentadecanoyl-CDPdiacylglycerol:sn-glycerol-3-phosphate 3-phosphatidyltransferase (EC 2.7.8.5), encoded by TTX_RS00850.
- ALCTT <-> 2-Oxo-3-hydroxyisovalerate in the cytosol. 2-Acetolactate methylmutase (EC 5.4.99.3), encoded by ilvC [TTX_RS00680].
- 24 UDP-N-acetylglucosamine + Isopentadecanoyllipoteichoic acid (n=24), linked, unsubstituted <-> 24 UDP + Isopentadecanoyllipoteichoic acid (n=24), linked, N-acetyl-D-glucosamine in the cytosol. isopentadecanoyl-lipoteichoic acid synthesis (n=24), linked, N-acetylglucosamine substituted (EC 2.7.8.-), encoded by TTX_RS03490.
- H2O + 5-Hydroxyisourate -> CO2 + H+ + (R)-Allantoin in the cytosol. rxn04132, no gene assigned.
- 24 UDP-N-acetylglucosamine + Isoheptadecanoyllipoteichoic acid (n=24), linked, unsubstituted <-> 24 UDP + Isoheptadecanoyllipoteichoic acid (n=24), linked, N-acetyl-D-glucosamine in the cytosol. isoheptadecanoyl-lipoteichoic acid synthesis (n=24), linked, N-acetylglucosamine substituted (EC 2.7.8.-), encoded by TTX_RS03490.
- ATP + CoA + fa1 -> PPi + AMP + fa1coa in the cytosol. FACOAL140(ISO) (EC 6.2.1.3), encoded by TTX_RS04940.
- ATP + CoA + fa11 -> PPi + AMP + fa11coa in the cytosol. FACOAL170(ISO) (EC 6.2.1.3), encoded by TTX_RS04940.
- Glycerol-3-phosphate + fa11coa -> CoA + 1-isoheptadecanoyl-sn-glycerol 3-phosphate in the cytosol. isoheptadecanoyl-glycerol-3-phosphate O-acyltransferase (EC 2.3.1.15), no gene assigned.
- fa11coa + 1-isoheptadecanoyl-sn-glycerol 3-phosphate -> CoA + H+ + 1,2-diisoheptadecanoyl-sn-glycerol 3-phosphate in the cytosol. isoheptadecanoyl-1-acylglycerol-3-phosphate O-acyltransferase (EC 2.3.1.51), no gene assigned.
- CTP + 1,2-diisoheptadecanoyl-sn-glycerol 3-phosphate <-> PPi + H+ + CDP-1,2-diisoheptadecanoylglycerol in the cytosol. isoheptadecanoyl-phosphatidate cytidylyltransferase (EC 2.7.7.41), encoded by TTX_RS08110.
- Glycerol-3-phosphate + CDP-1,2-diisoheptadecanoylglycerol <-> CMP + Diisoheptadecanoylphosphatidylglycerophosphate in the cytosol. isoheptadecanoyl-CDPdiacylglycerol:sn-glycerol-3-phosphate 3-phosphatidyltransferase (EC 2.7.8.5), encoded by TTX_RS00850.
- H2O + Diisoheptadecanoylphosphatidylglycerophosphate -> Phosphate + H+ + Diisoheptadecanoylphosphatidylglycerol in the cytosol. isoheptadecanoyl-Phosphatidylglycerophosphate phosphohydrolase (EC 3.1.3.27), no gene assigned.
- 2 Diisoheptadecanoylphosphatidylglycerol -> Glycerol + Isoheptadecanoylcardiolipin (B. subtilis) in the cytosol. isoheptadecanoyl-cardiolipin synthase, no gene assigned.
- L-Serine + CDP-1,2-diisoheptadecanoylglycerol -> CMP + 2 H+ + Diisoheptadecanoylphosphatidylserine in the cytosol. isoheptadecanoyl-CDPdiacylglycerol-serine O-phosphatidyltransferase (EC 2.7.8.8), no gene assigned.
- 2 H+ + Diisoheptadecanoylphosphatidylserine -> CO2 + Diisoheptadecanoylphosphatidylethanolamine in the cytosol. isoheptadecanoyl-phosphatidylserine decarboxylase (EC 4.1.1.65), no gene assigned.
- D-glucose-6-phosphate <-> D-fructose-6-phosphate in the cytosol. D-glucose-6-phosphate aldose-ketose-isomerase (EC 5.3.1.9), encoded by TTX_RS04715.
- 24 UDP-N-acetylglucosamine + Stearoyllipoteichoic acid (n=24), linked, unsubstituted <-> 24 UDP + Stearoyllipoteichoic acid (n=24), linked, N-acetyl-D-glucosamine in the cytosol. stearoyl-lipoteichoic acid synthesis (n=24), linked, N-acetylglucosamine substituted (EC 2.7.8.-), encoded by TTX_RS03490.
- ATP + CoA + fa3 -> PPi + AMP + fa3coa in the cytosol. FACOAL150(ISO) (EC 6.2.1.3), encoded by TTX_RS04940.
- CTP + 1,2-diisopentadecanoyl-sn-glycerol 3-phosphate <-> PPi + H+ + CDP-1,2-diisopentadecanoylglycerol in the cytosol. isopentadecanoyl-phosphatidate cytidylyltransferase (EC 2.7.7.41), encoded by TTX_RS08110.
- Glycerol-3-phosphate + CDP-1,2-diisopentadecanoylglycerol <-> CMP + Diisopentadecanoylphosphatidylglycerophosphate in the cytosol. isopentadecanoyl-CDPdiacylglycerol:sn-glycerol-3-phosphate 3-phosphatidyltransferase (EC 2.7.8.5), encoded by TTX_RS00850.
- NAD + Dihydrolipoamide <-> NADH + H+ + Lipoamide in the cytosol. Dihydrolipoamide:NAD+ oxidoreductase (EC 1.8.1.4), encoded by TTX_RS01695.
- 24 UDP-N-acetylglucosamine + Isohexadecanoyllipoteichoic acid (n=24), linked, unsubstituted <-> 24 UDP + Isohexadecanoyllipoteichoic acid (n=24), linked, N-acetyl-D-glucosamine in the cytosol. isohexadecanoyl-lipoteichoic acid synthesis (n=24), linked, N-acetylglucosamine substituted (EC 2.7.8.-), encoded by TTX_RS03490.
- NADPH + H+ + 6-methyl-3-oxo-heptanoyl-ACP <-> NADP + 6-methyl-3-hydroxy-heptanoyl-ACP in the cytosol. 6-methyl-3-oxo-heptanoyl-ACP:NADP+ oxidoreductase (EC 1.1.1.0), encoded by TTX_RS09200 and TTX_RS03805.
- Phosphate + Glycogen <-> Glucose-1-phosphate + glycogen(n-1) in the cytosol. 1,4-alpha-glucan-branching enzyme, encoded by TTX_RS06690.
- H2O + 5-Hydroxyisourate -> CO2 + H+ + Allantoin in the cytosol. rxn04133, no gene assigned.
- 24 UDP-N-acetylglucosamine + Myristoyllipoteichoic acid (n=24), linked, unsubstituted <-> 24 UDP + Myristoyllipoteichoic acid (n=24), linked, N-acetyl-D-glucosamine in the cytosol. myristoyl-lipoteichoic acid synthesis (n=24), linked, N-acetylglucosamine substituted (EC 2.7.8.-), encoded by TTX_RS03490.
- NADPH + H+ + 12-methyl-3-oxo-tridecanoyl-ACP <-> NADP + 12-methyl-3-hydroxy-tridecanoyl-ACP in the cytosol. 12-methyl-3-oxo-tridecanoyl-ACP:NADP+ oxidoreductase (EC 1.1.1.0), encoded by TTX_RS09200 and TTX_RS03805.
- 24 UDP-N-acetylglucosamine + Isotetradecanoyllipoteichoic acid (n=24), linked, unsubstituted <-> 24 UDP + Isotetradecanoyllipoteichoic acid (n=24), linked, N-acetyl-D-glucosamine in the cytosol. isotetradecanoyl-lipoteichoic acid synthesis (n=24), linked, N-acetylglucosamine substituted (EC 2.7.8.-), encoded by TTX_RS03490.
- NADH + H+ + (2E)-Decenoyl-CoA -> NAD + Decanoyl-CoA in the cytosol. acyl-CoA dehydrogenase (decanoyl-CoA), no gene assigned.
- NADH + H+ + (2E)-Dodecenoyl-CoA -> NAD + Lauroyl-CoA in the cytosol. acyl-CoA dehydrogenase (dodecanoyl-CoA), no gene assigned.
- Lauroyl-CoA + ACP -> CoA + Dodecanoyl-ACP in the cytosol. [Acyl-carrier-protein] acetyltransferase, no gene assigned.
- 2 H2O + 2 Tiglyl-CoA -> O2 + 2 2-Methylbutyryl-CoA in the cytosol. (S)-2-methylbutanoyl-CoA:oxygen 2,3-oxidoreductase (EC 1.3.99.2), no gene assigned.
- 2-Methylbutyryl-CoA + ACP -> CoA + H+ + 2-methylbutyryl-ACP in the cytosol. 2-methylbutanoyl-CoA:[acyl-carrier-protein] transferase (EC 2.3.1.0), no gene assigned.
- Malonyl-acyl-carrierprotein- + 2-methylbutyryl-ACP -> CO2 + ACP + 4-methyl-3-oxo-hexanoyl-ACP in the cytosol. 4-methyl-3-oxo-hexanoyl-ACP:malonyl-[acyl-carrier-protein] C-acyltransferase (decarboxylating) (EC 2.3.1.0), no gene assigned.
- Myristoyl-CoA + ACP -> CoA + Myristoyl-ACP in the cytosol. [Acyl-carrier-protein] acetyltransferase, no gene assigned.
- Isovaleryl-CoA + ACP -> CoA + H+ + isovaleryl-ACP in the cytosol. 3-methylbutanoyl-CoA:[acyl-carrier-protein] transferase (EC 2.3.1.0), no gene assigned.
- Malonyl-acyl-carrierprotein- + isovaleryl-ACP -> CO2 + ACP + 5-methyl-3-oxo-hexanoyl-ACP in the cytosol. 3-methylbutanoyl-ACP:malonyl-[acyl-carrier-protein] C-acyltransferase (decarboxylating) (EC 2.3.1.0), no gene assigned.
- NADPH + H+ + 5-methyl-3-oxo-hexanoyl-ACP <-> NADP + 5-methyl-3-hydroxy-hexanoyl-ACP in the cytosol. 5-methyl-3-oxo-hexanoyl-ACP:NADP+ oxidoreductase (EC 1.1.1.0), encoded by TTX_RS09200 and TTX_RS03805.
- 5-methyl-3-hydroxy-hexanoyl-ACP -> H2O + 5-methyl-trans-hex-2-enoyl-ACP in the cytosol. 5-methyl-3-hydroxy-hexanoyl-ACP hydro-lyase (EC 4.2.1.0), no gene assigned.
- NADH + H+ + 5-methyl-trans-hex-2-enoyl-ACP -> NAD + 5-methyl-hexanoyl-ACP in the cytosol. 5-methyl-trans-hex-2-enoyl-ACP:NAD+ oxidoreductase (A-specific) (EC 1.3.1.0), no gene assigned.
- Malonyl-acyl-carrierprotein- + 5-methyl-hexanoyl-ACP -> CO2 + ACP + 7-methyl-3-oxo-octanoyl-ACP in the cytosol. 5-methyl-hexanoyl-ACP:malonyl-[acyl-carrier-protein] C-acyltransferase (decarboxylating) (EC 2.3.1.0), no gene assigned.
- NADPH + H+ + 7-methyl-3-oxo-octanoyl-ACP <-> NADP + 7-methyl-3-hydroxy-octanoyl-ACP in the cytosol. 7-methyl-3-oxo-octanoyl-ACP:NADP+ oxidoreductase (EC 1.1.1.0), encoded by TTX_RS09200 and TTX_RS03805.
- 7-methyl-3-hydroxy-octanoyl-ACP -> H2O + 7-methyl-trans-oct-2-enoyl-ACP in the cytosol. 7-methyl-3-hydroxy-octanoyl-ACP hydro-lyase (EC 4.2.1.0), no gene assigned.
- NADH + H+ + 7-methyl-trans-oct-2-enoyl-ACP -> NAD + 7-methyl-octanoyl-ACP in the cytosol. 7-methyl-trans-oct-2-enoyl-ACP:NAD+ oxidoreductase (A-specific) (EC 1.3.1.0), no gene assigned.
- Malonyl-acyl-carrierprotein- + 7-methyl-octanoyl-ACP -> CO2 + ACP + 9-methyl-3-oxo-decanoyl-ACP in the cytosol. 7-methyl-octanoyl-ACP:malonyl-[acyl-carrier-protein] C-acyltransferase (decarboxylating) (EC 2.3.1.0), no gene assigned.
- NADPH + H+ + 9-methyl-3-oxo-decanoyl-ACP <-> NADP + 9-methyl-3-hydroxy-decanoyl-ACP in the cytosol. 9-methyl-3-oxo-decanoyl-ACP:NADP+ oxidoreductase (EC 1.1.1.0), encoded by TTX_RS09200 and TTX_RS03805.
- 9-methyl-3-hydroxy-decanoyl-ACP -> H2O + 9-methyl-trans-dec-2-enoyl-ACP in the cytosol. 9-methyl-3-hydroxy-decanoyl-ACP hydro-lyase (EC 4.2.1.0), no gene assigned.
- NADH + H+ + 9-methyl-trans-dec-2-enoyl-ACP -> NAD + 9-methyl-decanoyl-ACP in the cytosol. 9-methyl-trans-dec-2-enoyl-ACP:NAD+ oxidoreductase (A-specific) (EC 1.3.1.0), no gene assigned.
- Malonyl-acyl-carrierprotein- + 9-methyl-decanoyl-ACP -> CO2 + ACP + 11-methyl-3-oxo-dodecanoyl-ACP in the cytosol. 9-methyl-decanoyl-ACP:malonyl-[acyl-carrier-protein] C-acyltransferase (decarboxylating) (EC 2.3.1.0), no gene assigned.
- NADPH + H+ + 11-methyl-3-oxo-dodecanoyl-ACP <-> NADP + 11-methyl-3-hydroxy-dodecanoyl-ACP in the cytosol. 11-methyl-3-oxo-dodecanoyl-ACP:NADP+ oxidoreductase (EC 1.1.1.0), encoded by TTX_RS09200 and TTX_RS03805.
- 11-methyl-3-hydroxy-dodecanoyl-ACP -> H2O + 11-methyl-trans-dodec-2-enoyl-ACP in the cytosol. 11-methyl-3-hydroxy-dodecanoyl-ACP hydro-lyase (EC 4.2.1.0), no gene assigned.
- NADH + H+ + 11-methyl-trans-dodec-2-enoyl-ACP -> NAD + 11-methyl-dodecanoyl-ACP in the cytosol. 11-methyl-trans-dodec-2-enoyl-ACP:NAD+ oxidoreductase (A-specific) (EC 1.3.1.0), no gene assigned.
- Malonyl-acyl-carrierprotein- + 11-methyl-dodecanoyl-ACP -> CO2 + ACP + 13-methyl-3-oxo-tetra-decanoyl-ACP in the cytosol. 11-methyl-dodecanoyl-ACP:malonyl-[acyl-carrier-protein] C-acyltransferase (decarboxylating) (EC 2.3.1.0), no gene assigned.
- NADPH + H+ + 13-methyl-3-oxo-tetra-decanoyl-ACP <-> NADP + 13-methyl-3-hydroxy-tetra-decanoyl-ACP in the cytosol. 13-methyl-3-oxo-tetra-decanoyl-ACP:NADP+ oxidoreductase (EC 1.1.1.0), encoded by TTX_RS09200 and TTX_RS03805.
- 13-methyl-3-hydroxy-tetra-decanoyl-ACP -> H2O + 13-methyl-trans-tetra-dec-2-enoyl-ACP in the cytosol. 13-methyl-3-hydroxy-tetra-decanoyl-ACP hydro-lyase (EC 4.2.1.0), no gene assigned.
- NADH + H+ + 13-methyl-trans-tetra-dec-2-enoyl-ACP -> NAD + 13-methyl-tetra-decanoyl-ACP in the cytosol. 13-methyl-trans-tetra-dec-2-enoyl-ACP:NAD+ oxidoreductase (A-specific) (EC 1.3.1.0), no gene assigned.
- Malonyl-acyl-carrierprotein- + 13-methyl-tetra-decanoyl-ACP -> CO2 + ACP + 15-methyl-3-oxo-hexa-decanoyl-ACP in the cytosol. 13-methyl-tetra-decanoyl-ACP:malonyl-[acyl-carrier-protein] C-acyltransferase (decarboxylating) (EC 2.3.1.0), no gene assigned.
- NADPH + H+ + 15-methyl-3-oxo-hexa-decanoyl-ACP <-> NADP + 15-methyl-3-hydroxy-hexa-decanoyl-ACP in the cytosol. 15-methyl-3-oxo-hexa-decanoyl-ACP:NADP+ oxidoreductase (EC 1.1.1.0), encoded by TTX_RS09200 and TTX_RS03805.
- 15-methyl-3-hydroxy-hexa-decanoyl-ACP -> H2O + 15-methyl-trans-hexa-dec-2-enoyl-ACP in the cytosol. 15-methyl-3-hydroxy-hexa-decanoyl-ACP hydro-lyase (EC 4.2.1.0), no gene assigned.
- NADH + H+ + 15-methyl-trans-hexa-dec-2-enoyl-ACP -> NAD + 15-methyl-hexa-decanoyl-ACP in the cytosol. 15-methyl-trans-hexa-dec-2-enoyl-ACP:NAD+ oxidoreductase (A-specific) (EC 1.3.1.0), no gene assigned.
- CoA + 2 H+ + 15-methyl-hexa-decanoyl-ACP -> fa11coa + ACP in the cytosol. 15-methyl-hexa-decanoyl-ACP:[acyl-carrier-protein] transferase (EC 2.3.1.0), no gene assigned.
- NADPH + H+ + 4-methyl-3-oxo-hexanoyl-ACP <-> NADP + 4-methyl-3-hydroxy-hexanoyl-ACP in the cytosol. 4-methyl-3-oxo-hexanoyl-ACP:NADP+ oxidoreductase (EC 1.1.1.0), encoded by TTX_RS09200 and TTX_RS03805.
- 4-methyl-3-hydroxy-hexanoyl-ACP -> H2O + 4-methyl-trans-hex-2-enoyl-ACP in the cytosol. 4-methyl-3-hydroxy-hexanoyl-ACP hydro-lyase (EC 4.2.1.0), no gene assigned.
- NADH + H+ + 4-methyl-trans-hex-2-enoyl-ACP -> NAD + 4-methyl-hexanoyl-ACP in the cytosol. 4-methyl-trans-hex-2-enoyl-ACP:NAD+ oxidoreductase (A-specific) (EC 1.3.1.0), no gene assigned.
- Malonyl-acyl-carrierprotein- + 4-methyl-hexanoyl-ACP -> CO2 + ACP + 6-methyl-3-oxo-octanoyl-ACP in the cytosol. 4-methyl-hexanoyl-ACP:malonyl-[acyl-carrier-protein] C-acyltransferase (decarboxylating) (EC 2.3.1.0), no gene assigned.
- NADPH + H+ + 6-methyl-3-oxo-octanoyl-ACP <-> NADP + 6-methyl-3-hydroxy-octanoyl-ACP in the cytosol. 6-methyl-3-oxo-octanoyl-ACP:NADP+ oxidoreductase (EC 1.1.1.0), encoded by TTX_RS09200 and TTX_RS03805.
- 6-methyl-3-hydroxy-octanoyl-ACP -> H2O + 6-methyl-trans-oct-2-enoyl-ACP in the cytosol. 6-methyl-3-hydroxy-octanoyl-ACP hydro-lyase (EC 4.2.1.0), no gene assigned.
- NADH + H+ + 6-methyl-trans-oct-2-enoyl-ACP -> NAD + 6-methyl-octanoyl-ACP in the cytosol. 6-methyl-trans-oct-2-enoyl-ACP:NAD+ oxidoreductase (A-specific) (EC 1.3.1.0), no gene assigned.
- Malonyl-acyl-carrierprotein- + 6-methyl-octanoyl-ACP -> CO2 + ACP + 8-methyl-3-oxo-decanoyl-ACP in the cytosol. 6-methyl-octanoyl-ACP:malonyl-[acyl-carrier-protein] C-acyltransferase (decarboxylating) (EC 2.3.1.0), no gene assigned.
- NADPH + H+ + 8-methyl-3-oxo-decanoyl-ACP <-> NADP + 8-methyl-3-hydroxy-decanoyl-ACP in the cytosol. 8-methyl-3-oxo-decanoyl-ACP:NADP+ oxidoreductase (EC 1.1.1.0), encoded by TTX_RS09200 and TTX_RS03805.
- 8-methyl-3-hydroxy-decanoyl-ACP -> H2O + 8-methyl-trans-dec-2-enoyl-ACP in the cytosol. 8-methyl-3-hydroxy-decanoyl-ACP hydro-lyase (EC 4.2.1.0), no gene assigned.
- NADH + H+ + 8-methyl-trans-dec-2-enoyl-ACP -> NAD + 8-methyl-decanoyl-ACP in the cytosol. 8-methyl-trans-dec-2-enoyl-ACP:NAD+ oxidoreductase (A-specific) (EC 1.3.1.0), no gene assigned.
- Malonyl-acyl-carrierprotein- + 8-methyl-decanoyl-ACP -> CO2 + ACP + 10-methyl-3-oxo-dodecanoyl-ACP in the cytosol. 8-methyl-decanoyl-ACP:malonyl-[acyl-carrier-protein] C-acyltransferase (decarboxylating) (EC 2.3.1.0), no gene assigned.
- NADPH + H+ + 10-methyl-3-oxo-dodecanoyl-ACP <-> NADP + 10-methyl-3-hydroxy-dodecanoyl-ACP in the cytosol. 10-methyl-3-oxo-dodecanoyl-ACP:NADP+ oxidoreductase (EC 1.1.1.0), encoded by TTX_RS09200 and TTX_RS03805.
- 10-methyl-3-hydroxy-dodecanoyl-ACP -> H2O + 10-methyl-trans-dodec-2-enoyl-ACP in the cytosol. 10-methyl-3-hydroxy-dodecanoyl-ACP hydro-lyase (EC 4.2.1.0), no gene assigned.
- NADH + H+ + 10-methyl-trans-dodec-2-enoyl-ACP -> NAD + 10-methyl-dodecanoyl-ACP in the cytosol. 10-methyl-trans-dodec-2-enoyl-ACP:NAD+ oxidoreductase (A-specific) (EC 1.3.1.0), no gene assigned.
- Malonyl-acyl-carrierprotein- + 10-methyl-dodecanoyl-ACP -> CO2 + ACP + 12-methyl-3-oxo-tetra-decanoyl-ACP in the cytosol. 10-methyl-dodecanoyl-ACP:malonyl-[acyl-carrier-protein] C-acyltransferase (decarboxylating) (EC 2.3.1.0), no gene assigned.
- NADPH + H+ + 12-methyl-3-oxo-tetra-decanoyl-ACP <-> NADP + 12-methyl-3-hydroxy-tetra-decanoyl-ACP in the cytosol. 12-methyl-3-oxo-tetra-decanoyl-ACP:NADP+ oxidoreductase (EC 1.1.1.0), encoded by TTX_RS09200 and TTX_RS03805.
- 12-methyl-3-hydroxy-tetra-decanoyl-ACP -> H2O + 12-methyl-trans-tetra-dec-2-enoyl-ACP in the cytosol. 12-methyl-3-hydroxy-tetra-decanoyl-ACP hydro-lyase (EC 4.2.1.0), no gene assigned.
- NADH + H+ + 12-methyl-trans-tetra-dec-2-enoyl-ACP -> NAD + 12-methyl-tetra-decanoyl-ACP in the cytosol. 12-methyl-trans-tetra-dec-2-enoyl-ACP:NAD+ oxidoreductase (A-specific) (EC 1.3.1.0), no gene assigned.
- Malonyl-acyl-carrierprotein- + 12-methyl-tetra-decanoyl-ACP -> CO2 + ACP + 14-methyl-3-oxo-hexa-decanoyl-ACP in the cytosol. 12-methyl-tetra-decanoyl-ACP:malonyl-[acyl-carrier-protein] C-acyltransferase (decarboxylating) (EC 2.3.1.0), no gene assigned.
- NADPH + H+ + 14-methyl-3-oxo-hexa-decanoyl-ACP <-> NADP + 14-methyl-3-hydroxy-hexa-decanoyl-ACP in the cytosol. 14-methyl-3-oxo-hexa-decanoyl-ACP:NADP+ oxidoreductase (EC 1.1.1.0), encoded by TTX_RS09200 and TTX_RS03805.
- 14-methyl-3-hydroxy-hexa-decanoyl-ACP -> H2O + 14-methyl-trans-hexa-dec-2-enoyl-ACP in the cytosol. 14-methyl-3-hydroxy-hexa-decanoyl-ACP hydro-lyase (EC 4.2.1.0), no gene assigned.
- NADH + H+ + 14-methyl-trans-hexa-dec-2-enoyl-ACP -> NAD + 14-methyl-hexa-decanoyl-ACP in the cytosol. 14-methyl-trans-hexa-dec-2-enoyl-ACP:NAD+ oxidoreductase (A-specific) (EC 1.3.1.0), no gene assigned.
- CoA + 2 H+ + 14-methyl-hexa-decanoyl-ACP -> fa12coa + ACP in the cytosol. 14-methyl-hexa-decanoyl-ACP:[acyl-carrier-protein] transferase (EC 2.3.1.0), no gene assigned.
- 2 Phosphatidylglycerol dioctadecanoyl -> Glycerol + Stearoylcardiolipin (B. subtilis) in the cytosol. stearoyl-cardiolipin synthase, no gene assigned.
- H+ + 5-Methylthioadenosine + L-Homoserine -> H2O + S-Adenosyl-L-methionine in the cytosol. S-Adenosyl-L-methionine hydrolase (EC 3.3.1.2), no gene assigned.
- S-Adenosyl-L-methionine + Tetrahydropteroyltri-L-glutamate -> S-Adenosyl-homocysteine + H+ + 5-Methyltetrahydropteroyltri-L-glutamate in the cytosol. Methyltransferase (EC 2.1.1.-), encoded by TTX_RS04920.
- 2 S-Adenosyl-homocysteine + 2 H+ + Theophylline -> 2 S-Adenosyl-L-methionine + XAN in the cytosol. rxn12060, no gene assigned.
- Isopentenyldiphosphate + all-trans-Heptaprenyl diphosphate -> PPi + H+ + Farnesylfarnesylgeraniol in the cytosol. rxn12008 (EC 2.5.1.-), no gene assigned.
- O2 + 2-Octaprenyl-6-methoxyphenol -> H2O + 2-Octaprenyl-6-methoxy-1,4-benzoquinone in the cytosol. 2-octaprenyl-6-methoxyphenol hydroxylase, no gene assigned.
- H2O + Tetradecenoyl-ACP -> HMA in the cytosol. (3R)-3-Hydroxypalmitoyl-[acyl-carrier-protein] hydro-lyase, no gene assigned.
- 2-Oxoglutarate + H+ + Isochorismate -> CO2 + Pyruvate + SHCHC in the cytosol. menaquinone biosynthesis protein-related (EC 2.5.1.64, 4.1.1.71, 4.1.3.-), no gene assigned.
- 2 O2 + 2 H+ + CoproporphyrinogenIII -> 2 CO2 + 2 H2O2 + ProtoporphyrinogenIX in the cytosol. coproporphyrinogen oxidase, no gene assigned.
- H+ + strcoa + 1-octadecanoyl-sn-glycerol 3-phosphate -> CoA + 1,2-dioctadecanoyl-sn-glycerol 3-phosphate in the cytosol. stearoyl-1-acylglycerol-3-phosphate O-acyltransferase (EC 2.3.1.51), no gene assigned.
- O2 + 2 2-Octaprenylphenol -> 2 2-Octaprenyl-6-hydroxyphenol in the cytosol. 2-octaprenylphenol hydroxylase, no gene assigned.

Genes: TTX_RS04940, TTX_RS03490, acnA, dnaG, TTX_RS06925, map, TTX_RS03265, TTX_RS08215, TTX_RS00850, TTX_RS08110, TTX_RS04920, TTX_RS09200, TTX_RS03805, TTX_RS07815, TTX_RS09850, TTX_RS01070, TTX_RS08610, porB, TTX_RS08625, TTX_RS01080, TTX_RS08620, TTX_RS09840, TTX_RS01075, TTX_RS08615, TTX_RS09845, purE, TTX_RS09500, thiC, TTX_RS08140, TTX_RS09655, metG, cysS, TTX_RS07795, hisS, leuS, TTX_RS09950, TTX_RS01125, TTX_RS04480, TTX_RS08480, TTX_RS07385, asnS, ileS, alaS, pheS, serS, aspS, pheT, TTX_RS01815, ilvC, TTX_RS04715, TTX_RS01695, TTX_RS00675, ilvB, TTX_RS06690